development > unspecified;cell > vesicle transport;signalling
Chlamydomonas reinhardtii, MapMan bin assignment (MapMan 3, JGI v5.5)

Parent bin: development > unspecified;cell
Child terms with annotated genes: development > unspecified;cell > vesicle transport;signalling > G-proteins (1)

development > unspecified;cell > vesicle transport;signalling > G-proteins (1):
- CHLRE_06g278176v5 (uncharacterized protein)
